Organism: Asparagus officinalis
Source: MapMan bin assignment (PLAZA 5.0)

Genes assigned to this bin (2):
- evm.TU.AsparagusV1_07.3181.V1.1
- evm.TU.AsparagusV1_03.607.V1.1

MapMan bin: Photosynthesis > photophosphorylation > photosystem II > PS-II complex > oxygen-evolving center (OEC) extrinsic components > component OEC23/PsbP
Identifier: 1.1.1.2.2.2
Parent bin: Photosynthesis > photophosphorylation > photosystem II > PS-II complex > oxygen-evolving center (OEC) extrinsic components
